Organism: Mucor plumbeus. Proteins placed by automatic annotation (unreviewed entries).

Sub-pathway: protein N(6)-(lipoyl)lysine from lipoate
Step 1 of 2: lipoate--protein ligase (EC 6.3.1.20). Genes: INT46_008130 (A0A8H7RQ08)
  L-lysyl-[lipoyl-carrier protein] + (R)-lipoate + ATP = N(6)-[(R)-lipoyl]-L-lysyl-[lipoyl-carrier protein] + AMP + diphosphate + H(+) [RHEA:49288]

Pathway: protein lipoylation via exogenous pathway (protein modification) in Mucor plumbeus.
